Organism: Acer truncatum
Source: MapMan bin assignment (PLAZA 5.0)

Genes assigned to this bin (2):
- Atru.chr11.2243
- Atru.chr11.2258

MapMan bin: Lipid metabolism > fatty acid biosynthesis > plastidial fatty acid synthase (ptFAS) system > ketoacyl-ACP reductase (KAR)
Identifier: 5.1.4.4
Parent bin: Lipid metabolism > fatty acid biosynthesis > plastidial fatty acid synthase (ptFAS) system
